Organism: Triticum dicoccoides
Source: MapMan bin assignment (PLAZA 5.0)

Genes assigned to this bin (13):
- LOC119272516 (arogenate dehydratase 3, chloroplastic-like)
- LOC119285361 (arogenate dehydratase/prephenate dehydratase 2, chloroplastic-like)
- LOC119290728 (arogenate dehydratase/prephenate dehydratase 2, chloroplastic-like)
- LOC119290731 (arogenate dehydratase/prephenate dehydratase 2, chloroplastic-like)
- LOC119302980 (arogenate dehydratase/prephenate dehydratase 6, chloroplastic-like)
- LOC119311655 (arogenate dehydratase/prephenate dehydratase 6, chloroplastic-like)
- LOC119335991 (arogenate dehydratase/prephenate dehydratase 6, chloroplastic-like)
- LOC119355055 (arogenate dehydratase/prephenate dehydratase 6, chloroplastic-like)
- LOC119355057 (arogenate dehydratase/prephenate dehydratase 6, chloroplastic-like)
- LOC119364184 (arogenate dehydratase/prephenate dehydratase 6, chloroplastic-like)
- LOC119364185 (arogenate dehydratase/prephenate dehydratase 6, chloroplastic-like)
- TRIDC2AG009070
- TRIDC2BG010850

MapMan bin: Amino acid metabolism > biosynthesis > shikimate family > phenylalanine and tyrosine > arogenate dehydratase (ADT)
Identifier: 4.1.5.2.4
Parent bin: Amino acid metabolism > biosynthesis > shikimate family > phenylalanine and tyrosine
